Pathway: Phenylalanine, tyrosine and tryptophan biosynthesis - Methylorubrum extorquens DM4
KEGG pathway mdi00400
Organism: Methylorubrum extorquens DM4 (Prokaryotes > Bacteria > Alphaproteobacteria > Methylorubrum)
Projected from a reference pathway through KEGG orthologs, so not all of it need apply to this organism.
Class: Metabolism > Amino acid metabolism

[Shikimate pathway, phosphoenolpyruvate + erythrose-4P => chorismate (module M00022, complete in this genome)]
Step 1: Phosphoenolpyruvate + D-Erythrose 4-phosphate => 2-Dehydro-3-deoxy-D-arabino-heptonate 7-phosphate. Phosphoenolpyruvate + D-Erythrose 4-phosphate + H2O <=> 2-Dehydro-3-deoxy-D-arabino-heptonate 7-phosphate + Orthophosphate (R01826, EC 2.5.1.54). Catalysed by 3-deoxy-7-phosphoheptulonate synthase: aroG2 (METDI2762).
Step 2: 2-Dehydro-3-deoxy-D-arabino-heptonate 7-phosphate => 3-Dehydroquinate. 2-Dehydro-3-deoxy-D-arabino-heptonate 7-phosphate <=> 3-Dehydroquinate + Orthophosphate (R03083, EC 4.2.3.4). Catalysed by shikimate kinase / 3-dehydroquinate synthase: METDI2309.
Step 3: 3-Dehydroquinate <=> 3-Dehydroshikimate. 3-Dehydroquinate <=> 3-Dehydroshikimate + H2O (R03084, EC 4.2.1.10). Catalysed by 3-dehydroquinate dehydratase II: aroQ (METDI1576).
Step 4: 3-Dehydroshikimate <=> Shikimate. Shikimate + NADP+ <=> 3-Dehydroshikimate + NADPH + H+ (R02413, EC 1.1.1.25). Catalysed by shikimate dehydrogenase: METDI2150.
Step 5: Shikimate => Shikimate 3-phosphate. ATP + Shikimate <=> ADP + Shikimate 3-phosphate (R02412, EC 2.7.1.71). Catalysed by shikimate kinase / 3-dehydroquinate synthase: METDI2309.
Step 6: Shikimate 3-phosphate <=> 5-O-(1-Carboxyvinyl)-3-phosphoshikimate. Phosphoenolpyruvate + Shikimate 3-phosphate <=> Orthophosphate + 5-O-(1-Carboxyvinyl)-3-phosphoshikimate (R03460, EC 2.5.1.19). Catalysed by 3-phosphoshikimate 1-carboxyvinyltransferase: aroA (METDI2900).
Step 7: 5-O-(1-Carboxyvinyl)-3-phosphoshikimate => Chorismate. 5-O-(1-Carboxyvinyl)-3-phosphoshikimate <=> Chorismate + Orthophosphate (R01714, EC 4.2.3.5). Catalysed by chorismate synthase: aroC (METDI3761).

[Tryptophan biosynthesis, chorismate => tryptophan (module M00023, complete in this genome)]
Step 1: Chorismate => Anthranilate. Chorismate + Ammonia <=> Anthranilate + Pyruvate + H2O (R00985, EC 4.1.3.27). Catalysed by anthranilate synthase component I: trpE (METDI5718); anthranilate synthase component II: trpG (METDI5721). Alternatively: Chorismate + L-Glutamine <=> Anthranilate + Pyruvate + L-Glutamate (R00986, EC 4.1.3.27). Catalysed by anthranilate synthase component I: trpE; anthranilate synthase component II: trpG.
Step 2: Anthranilate <=> N-(5-Phospho-D-ribosyl)anthranilate. N-(5-Phospho-D-ribosyl)anthranilate + Diphosphate <=> Anthranilate + 5-Phospho-alpha-D-ribose 1-diphosphate (R01073, EC 2.4.2.18). Catalysed by anthranilate phosphoribosyltransferase: trpD (METDI5722).
Step 3: N-(5-Phospho-D-ribosyl)anthranilate <=> 1-(2-Carboxyphenylamino)-1-deoxy-D-ribulose 5-phosphate (R03509, EC 5.3.1.24). Catalysed by phosphoribosylanthranilate isomerase: trpF (METDI0055).
Step 4: 1-(2-Carboxyphenylamino)-1-deoxy-D-ribulose 5-phosphate <=> Indoleglycerol phosphate. 1-(2-Carboxyphenylamino)-1-deoxy-D-ribulose 5-phosphate <=> Indoleglycerol phosphate + CO2 + H2O (R03508, EC 4.1.1.48). Catalysed by indole-3-glycerol phosphate synthase: trpC (METDI5723).
Step 5: Indoleglycerol phosphate <=> L-Tryptophan. L-Serine + Indoleglycerol phosphate <=> L-Tryptophan + D-Glyceraldehyde 3-phosphate + H2O (R02722, EC 4.2.1.20). Catalysed by tryptophan synthase alpha chain: trpA (METDI5482); tryptophan synthase beta chain: trpB (METDI0054).

[Phenylalanine biosynthesis, chorismate => phenylpyruvate => phenylalanine (module M00024, partly present)]
Step 1: Chorismate <=> Prephenate (R01715, EC 5.4.99.5). Catalysed by chorismate mutase: METDI0633.
Step 2: Prephenate => Phenylpyruvate. Prephenate <=> Phenylpyruvate + H2O + CO2 (R01373, EC 4.2.1.51). Catalysed by prephenate dehydratase: METDI0216.
Step 3: Phenylpyruvate <=> L-Phenylalanine. L-Phenylalanine + 2-Oxoglutarate <=> Phenylpyruvate + L-Glutamate (R00694, EC 2.6.1.1, 2.6.1.9). Catalysed by aspartate aminotransferase: aatA (METDI2836); histidinol-phosphate aminotransferase: hisC (METDI2258).

[Further reactions]
- Prephenate <=> 3-(4-Hydroxyphenyl)pyruvate. Prephenate + NAD+ <=> 3-(4-Hydroxyphenyl)pyruvate + CO2 + NADH + H+ (R01728, EC 1.3.1.12). Catalysed by cyclohexadieny/prephenate dehydrogenase: METDI2257.
- 3-(4-Hydroxyphenyl)pyruvate <=> L-Tyrosine. L-Tyrosine + 2-Oxoglutarate <=> 3-(4-Hydroxyphenyl)pyruvate + L-Glutamate (R00734, EC 2.6.1.1, 2.6.1.9). Catalysed by aspartate aminotransferase: aatA; histidinol-phosphate aminotransferase: hisC.
- L-Arogenate => L-Tyrosine. L-Arogenate + NAD+ <=> L-Tyrosine + CO2 + NADH + H+ (R00732, EC 1.3.1.43). Catalysed by cyclohexadieny/prephenate dehydrogenase: METDI2257.
- L-Arogenate => L-Phenylalanine. L-Arogenate <=> L-Phenylalanine + H2O + CO2 (R00691, EC 4.2.1.51). Catalysed by prephenate dehydratase: METDI0216.
- Indoleglycerol phosphate <=> Indole. Indoleglycerol phosphate <=> Indole + D-Glyceraldehyde 3-phosphate (R02340, EC 4.2.1.20). Catalysed by tryptophan synthase alpha chain: trpA; tryptophan synthase beta chain: trpB.
- Indole => L-Tryptophan. L-Serine + Indole <=> L-Tryptophan + H2O (R00674, EC 4.2.1.20). Catalysed by tryptophan synthase alpha chain: trpA; tryptophan synthase beta chain: trpB.

[Compounds on the reference map, across all species]
Phosphoenolpyruvate; L-Tryptophan; L-Phenylalanine; L-Tyrosine; Anthranilate; 5-Phospho-alpha-D-ribose 1-diphosphate; Phenylpyruvate; 3,4-Dihydroxybenzoate; Chorismate; Prephenate; D-Erythrose 4-phosphate; Quinate; D-Fructose 1,6-bisphosphate; L-Aspartate 4-semialdehyde; Indole; Shikimate; 3-Hydroxybenzoate; L-Arogenate; 3-Dehydroquinate; D-Fructose 1-phosphate; 3-(4-Hydroxyphenyl)pyruvate; 5-O-(1-Carboxyvinyl)-3-phosphoshikimate; 1-(2-Carboxyphenylamino)-1-deoxy-D-ribulose 5-phosphate; 3-Dehydroshikimate; Shikimate 3-phosphate; Indoleglycerol phosphate; N-(5-Phospho-D-ribosyl)anthranilate; 2-Dehydro-3-deoxy-D-arabino-heptonate 7-phosphate; 6-Deoxy-5-ketofructose 1-phosphate; 2-Amino-3,7-dideoxy-D-threo-hept-6-ulosonic acid; L-Homophenylalanine; 2-Oxo-4-phenylbutyric acid; 2-Benzylmalic acid; 3-Benzylmalic acid; (4R,5R)-4,5-Dihydroxycyclohexa-1(6),2-diene-1-carboxylate

[Modules complete in this genome]
- Shikimate pathway, phosphoenolpyruvate + erythrose-4P => chorismate (M00022)
- Tryptophan biosynthesis, chorismate => tryptophan (M00023)

[Related pathways]
- Glycolysis / Gluconeogenesis; Pentose phosphate pathway; Ubiquinone and other terpenoid-quinone biosynthesis; Tyrosine metabolism; Phenylalanine metabolism; Benzoate degradation; Tryptophan metabolism; Carbon fixation by Calvin cycle; Folate biosynthesis; Biosynthesis of siderophore group nonribosomal peptides
